2508289.5 (emmamglass/ProbioticsAndWomensHealth): Glyoxylate and dicarboxylate metabolism
Organism: Pandoraea commovens
21 reactions and 60 genes.
The model file names no subsystems; reactions are grouped by the subsystem or pathway that their identifiers have in BiGG, VMH, KEGG or MetaCyc, so a group may be only a fragment of its pathway.
Gene identifiers with a prefix, such as pox:MB84_09025, appear to be sequence matches in KEGG and can belong to other species.

reaction | equation | compartment | EC | gene rule | PMID
2-Keto-4-Hydroxyglutaric Aldolase | 4-Hydroxy-2-oxoglutarate ⇌ Pyruvate + Glyoxalate | cytosol | 4.1.3.16, 4.1.3.42 | pox:MB84_09025 | -
ICL | D-threo-Isocitric acid ⇌ Succinate + Glyoxalate | cytosol | 4.1.3.1 | pox:MB84_15255 | -
Glyoxylate Carboxy-Lyase (Dimerizing; Tartronate-Semialdehyde-Forming) | 2 Glyoxalate + H+ ⇌ Tartronate semialdehyde + CO2 | cytosol | 4.1.1.47 | pspu:NA29_17740 | -
(R)-Glycerate:NADP+ oxidoreductase | NADP + Glycerate ⇌ Tartronate semialdehyde + NADPH + H+ | cytosol | 1.1.1.60 | bgf:BC1003_1915 or azt:TSH58p_05115 | -
2-Hydroxy-3-Oxopropionate Reductase | NAD + Glycerate ⇌ NADH + H+ + Tartronate semialdehyde | cytosol | 1.1.1.60 | bgf:BC1003_1915 or azt:TSH58p_05115 | -
Hydroxypyruvate Aldose-Ketose-Isomerase | Hydroxypyruvate ⇌ Tartronate semialdehyde | cytosol | 5.3.1.22 | mpt:Mpe_A3533 or pspu:NA29_17745 | -
Glyoxylate Reductase (Nadp+) | NADP + Glycolate ⇌ NADPH + Glyoxalate + H+ | cytosol | 1.1.1.26, 1.1.1.79 | pspu:NA29_08865 or pox:MB84_06540 or pspu:NA29_09680 or pspu:NA29_25145 | -
Formyltetrahydrofolate Hydrolase | 10-Formyltetrahydrofolate + H2O ⇌ Formate + H+ + Tetrahydrofolate | cytosol | 3.5.1.10 | pox:MB84_07560 | -
Nad+ Oxidoreductase | NAD + Formate → NADH + CO2 | cytosol | 1.17.1.9, 1.2.1.2 | pspu:NA29_20620 or pspu:NA29_16915 or pspu:NA29_20610 or pspu:NA29_16905 or pspu:NA29_16910 or pspu:NA29_20430 or pspu:NA29_20625 or epe:CI789_18960 or pox:MB84_15930 or pspu:NA29_07960 or pspu:NA29_20615 or pfib:PI93_019905 or pox:MB84_12315 or atu:Atu1548 or azc:AZC_3452 | -
Aminomethyltransferase | Tetrahydrofolate + NAD + Glycine ⇌ NADH + CO2 + NH3 + 5-10-Methylenetetrahydrofolate | cytosol | 1.4.4.2, 1.8.1.4, 2.1.2.10 | pspu:NA29_03550 or age:AA314_08926 or pspu:NA29_03555 or pspu:NA29_03560 or pox:MB84_18975 or pspu:NA29_18460 | -
1,2-Ethanediol:Nad+ Oxidoreductase | 1,2-Ethanediol + NAD ⇌ Glycolaldehyde + NADH + H+ | cytosol | 1.1.1.77 | lpv:HYN51_02740 | -
(2S)-ethylmalonyl-CoA epimerase | Ethylmalonyl-CoA ⇌ (2R)-ethylmalonyl-CoA | cytosol | 5.1.99.1 | bgl:bglu_1g22670 or pzu:PHZ_c0013 | -
D-Ribulose 1,5-bisphosphate carboxy-lyase (dimerizing) | D-Ribulose 1,5-bisphosphate + O2 → 2 H+ + 3-Phosphoglycerate + 2-Phosphoglycolate | cytosol | 4.1.1.-, 4.1.1.39 | abs:AZOBR_p210197 or pand:DRB87_06415 | -
Phosphoglycolate Phosphatase, Glyoxysomal | 2-Phosphoglycolate + H2O → Phosphate + Glycolate | cytosol | 3.1.3.18 | arv:C7N77_19295 or spiz:GJ672_01750 or pox:MB84_01820 or pspu:NA29_25095 | -
(S)-2-Hydroxy-Acid Oxidase | Glycolate + O2 → H2O2 + Glyoxalate | cytosol | 1.1.3.15 | salq:SYNTR_0823 or pspu:NA29_25190 or dao:Desac_0637 or pspu:NA29_25195 or brn:D1F64_04250 or pspu:NA29_24540 or sted:SPTER_38520 or pspu:NA29_25200 or pspu:NA29_24530 | -
CAT | 2 H2O2 → 2 H2O + O2 | cytosol | 1.11.1.21, 1.11.1.6 | rsa:RSal33209_0845 or pspu:NA29_12585 or pspu:NA29_05935 or pspu:NA29_09125 | -
(R)-3-Hydroxybutanoyl-CoA:NADP+ oxidoreductase | (R)-3-Hydroxybutanoyl-CoA + NADP ⇌ NADPH + H+ + Acetoacetyl-CoA | cytosol | 1.1.1.36 | pspu:NA29_14155 or pspu:NA29_15020 | -
tartrate dehydrogenase | Tartrate + NAD ⇌ Oxaloglycolate + NADH + H+ | cytosol | 1.1.1.93 | pspu:NA29_08085 | -
meso-Tartaric acid:NAD+ oxidoreductase | meso-Tartrate + NAD ⇌ NADH + H+ + Oxaloglycolate | cytosol | 1.1.1.93 | pspu:NA29_08085 | -
(3R)-3-Hydroxybutanoyl-CoA hydro-lyase | (R)-3-Hydroxybutanoyl-CoA ⇌ H2O + Crotonyl-CoA | cytosol | 4.2.1.55 | kbs:EPA93_10600 | -
Oxalyl-Coa Carboxy-Lyase (Formyl-Coa-Forming) | Oxalyl-CoA + H+ → Formyl-CoA + CO2 | cytosol | 4.1.1.8 | pspu:NA29_20590 | -